Organism: Solanum tuberosum
Source: MapMan bin assignment (Mercator4 v7, UniTato)

Regulatory protein *(KMS1/2) (2):
Soltu.DM.01G038830, Soltu.DM.09G024170

MapMan bin: Vesicle trafficking > anterograde trafficking > trafficking regulation
Identifier: 22.1.7
Parent bin: Vesicle trafficking > anterograde trafficking
Child terms with annotated genes: Vesicle trafficking > anterograde trafficking > trafficking regulation > regulatory protein *(KMS1/2) (2)
